L-histidine biosynthesis in Immundisolibacter cernigliae

Class: Amino-acid biosynthesis. Proteins placed by automatic annotation (unreviewed entries).

Sub-pathway: L-histidine from 5-phospho-alpha-D-ribose 1-diphosphate
Step 1 of 9: ATP phosphoribosyltransferase (EC 2.4.2.17). Genes: hisG (PG2T_04390, A0A1B1YRT5)
  1-(5-phospho-beta-D-ribosyl)-ATP + diphosphate = 5-phospho-alpha-D-ribose 1-diphosphate + ATP [RHEA:18473]
Step 2 of 9: phosphoribosyl-ATP diphosphatase (EC 3.6.1.31). Genes: hisE (PG2T_04350, A0A1B1YRS6)
  1-(5-phospho-beta-D-ribosyl)-ATP + H2O = 1-(5-phospho-beta-D-ribosyl)-5'-AMP + diphosphate + H(+) [RHEA:22828]
Step 3 of 9: phosphoribosyl-AMP cyclohydrolase (EC 3.5.4.19); phosphoribosyl-ATP diphosphatase (EC 3.6.1.31). Genes: hisI (PG2T_04355, A0A1B1YS40)
  1-(5-phospho-beta-D-ribosyl)-5'-AMP + H2O = 1-(5-phospho-beta-D-ribosyl)-5-[(5-phospho-beta-D-ribosylamino)methylideneamino]imidazole-4-carboxamide [RHEA:20049]
  1-(5-phospho-beta-D-ribosyl)-ATP + H2O = 1-(5-phospho-beta-D-ribosyl)-5'-AMP + diphosphate + H(+) [RHEA:22828]
Step 4 of 9: 1-(5-phosphoribosyl)-5-[(5-phosphoribosylamino)methylideneamino]imidazole-4-carboxamide isomerase (EC 5.3.1.16). Genes: hisA (PG2T_04365, A0A1B1YS16)
  1-(5-phospho-beta-D-ribosyl)-5-[(5-phospho-beta-D-ribosylamino)methylideneamino]imidazole-4-carboxamide = 5-[(5-phospho-1-deoxy-D-ribulos-1-ylimino)methylamino]-1-(5-phospho-beta-D-ribosyl)imidazole-4-carboxamide [RHEA:15469]
Step 5 of 9: imidazole glycerol-phosphate synthase (EC 4.3.2.10). Genes: hisF (PG2T_04360, A0A1B1YRR1)
  5-[(5-phospho-1-deoxy-D-ribulos-1-ylimino)methylamino]-1-(5-phospho-beta-D-ribosyl)imidazole-4-carboxamide + L-glutamine = D-erythro-1-(imidazol-4-yl)glycerol 3-phosphate + 5-amino-1-(5-phospho-beta-D-ribosyl)imidazole-4-carboxamide + L-glutamate + H(+) [RHEA:24793]
Step 5 of 9: imidazole glycerol-phosphate synthase (EC 4.3.2.10); glutaminase (EC 3.5.1.2). Genes: hisH (PG2T_04370, A0A1B1YRT0)
  5-[(5-phospho-1-deoxy-D-ribulos-1-ylimino)methylamino]-1-(5-phospho-beta-D-ribosyl)imidazole-4-carboxamide + L-glutamine = D-erythro-1-(imidazol-4-yl)glycerol 3-phosphate + 5-amino-1-(5-phospho-beta-D-ribosyl)imidazole-4-carboxamide + L-glutamate + H(+) [RHEA:24793]
  L-glutamine + H2O = L-glutamate + NH4(+) [RHEA:15889]
Step 6 of 9: imidazoleglycerol-phosphate dehydratase (EC 4.2.1.19). Genes: hisB (PG2T_04375, A0A1B1YRV6)
  D-erythro-1-(imidazol-4-yl)glycerol 3-phosphate = 3-(imidazol-4-yl)-2-oxopropyl phosphate + H2O [RHEA:11040]
Step 7 of 9: histidinol-phosphate transaminase (EC 2.6.1.9). Genes: hisC (PG2T_04380, A0A1B1YRW6), hisC (PG2T_12940, A0A1B1YVS7)
  L-histidinol phosphate + 2-oxoglutarate = 3-(imidazol-4-yl)-2-oxopropyl phosphate + L-glutamate [RHEA:23744]
Step 9 of 9: histidinol dehydrogenase (EC 1.1.1.23). Genes: hisD (PG2T_04385, A0A1B1YS77)
  L-histidinol + 2 NAD(+) + H2O = L-histidine + 2 NADH + 3 H(+) [RHEA:20641]

Not placed at a step:
Other members. Genes: hisZ (PG2T_07610, A0A1B1YTD6)
